Energy Metabolism in Riemerella columbipharyngis DSM 24015
Subsystem of EMBL GEMs Riemerella columbipharyngis DSM 24015, a genome-scale metabolic model of Riemerella columbipharyngis DSM 24015. It holds 3 reactions and 1 gene.
The model file names no subsystems; reactions are grouped by the subsystem or pathway that their identifiers have in BiGG, VMH, KEGG or MetaCyc, so a group may be only a fragment of its pathway.

1. Quinon:iron(III) oxidoreductase (FERIRDe)
   2 Fe3+ [extracellular space] + Ubiquinol [cytosol] → 2 Fe2+ [extracellular space] + 2 H+ [extracellular space] + Ubiquinone [cytosol]

2. Ferredoxin NADPH linked hydrogenase (HYDFDN2r)
   2 H2 + NADP+ + Ferredoxin (oxidized form 4:2) ⇌ 3 H+ + NADPH + Ferredoxin (reduced form 4:2)  (cytosol)

3. NADH dehydrogenase (NADHDH)
   3 H+ [cytosol] + NADH [cytosol] + Ubiquinone [cytosol] → NAD+ [cytosol] + 2 H+ [extracellular space] + Ubiquinol [cytosol]
   Genes: WP_092736375.1